L-tryptophan degradation via pyruvate pathway in Cricetibacter osteomyelitidis

Class: Amino-acid degradation. Proteins placed by automatic annotation (unreviewed entries).

Sub-pathway: indole and pyruvate from L-tryptophan
Step 1 of 1: tryptophanase (EC 4.1.99.1). Genes: tnaA (EDC44_1395, A0A4R2T5E8)
  L-tryptophan + H2O = indole + pyruvate + NH4(+) [RHEA:19553]
